EMBL GEMs Flectobacillus major DSM 103: Membrane Lipid Metabolism
Organism: Flectobacillus major DSM 103
43 reactions and 22 genes.
The model file names no subsystems; reactions are grouped by the subsystem or pathway that their identifiers have in BiGG, VMH, KEGG or MetaCyc, so a group may be only a fragment of its pathway.

1. Acetyl-CoA C-acyltransferase (decanoyl-CoA) (r), EC 2.3.1.9
   3-Oxododecanoyl-CoA + CoA => Acetyl-CoA + Decanoyl-CoA (n-C10:0CoA)  (cytosol)
   Genes: WP_026996763.1 or WP_044173116.1

2. Acetyl-CoA C-acetyltransferase, EC 2.3.1.9
   2 Acetyl-CoA <=> Acetoacetyl-CoA + CoA  (cytosol)
   Genes: WP_026994755.1 or WP_026996763.1 or WP_044173116.1

3. Acetyl-CoA C-acyltransferase (butanoyl-CoA) (r), EC 2.3.1.9
   Acetyl-CoA + Butanoyl-CoA <=> 3-Oxohexanoyl-CoA + CoA  (cytosol)
   Genes: WP_026996763.1 or WP_044173116.1

4. 3-hydroxyacyl-CoA dehydrogenase (3-oxohexanoyl-CoA), EC 1.1.1.35
   3-Oxohexanoyl-CoA + H+ + NADH <=> (S)-3-Hydroxyhexanoyl-CoA + NAD+  (cytosol)
   Genes: WP_044173114.1

5. 3-hydroxyacyl-CoA dehydratase (3-hydroxyhexanoyl-CoA), EC 4.2.1.74
   (S)-3-Hydroxyhexanoyl-CoA <=> H2O + Trans-Hex-2-enoyl-CoA  (cytosol)
   Genes: WP_026998081.1

6. Acyl-CoA dehydrogenase (hexanoyl-CoA), EC 1.3.99.3
   FAD + Hexanoyl-CoA (n-C6:0CoA) <=> FADH2 + Trans-Hex-2-enoyl-CoA  (cytosol)
   Genes: WP_026994309.1 or WP_044172417.1 or WP_044172560.1

7. Acetyl-CoA C-acyltransferase (hexanoyl-CoA) (r), EC 2.3.1.9
   Acetyl-CoA + Hexanoyl-CoA (n-C6:0CoA) <=> 3-Oxooctanoyl-CoA + CoA  (cytosol)
   Genes: WP_026996763.1 or WP_044173116.1

8. 3-hydroxyacyl-CoA dehydrogenase (3-oxooctanoyl-CoA), EC 1.1.1.35
   3-Oxooctanoyl-CoA + H+ + NADH <=> (S)-3-Hydroxyoctanoyl-CoA + NAD+  (cytosol)
   Genes: WP_044173114.1

9. 3-hydroxyacyl-CoA dehydratase (3-hydroxyoctanoyl-CoA), EC 4.2.1.74
   (S)-3-Hydroxyoctanoyl-CoA <=> H2O + Trans-Oct-2-enoyl-CoA  (cytosol)
   Genes: WP_026998081.1

10. Acyl-CoA dehydrogenase (octanoyl-CoA), EC 1.3.99.3
   FAD + Octanoyl-CoA (n-C8:0CoA) <=> FADH2 + Trans-Oct-2-enoyl-CoA  (cytosol)
   Genes: WP_026994309.1 or WP_044172417.1

11. Acetyl-CoA C-acyltransferase (octanoyl-CoA) (r), EC 2.3.1.9
   Acetyl-CoA + Octanoyl-CoA (n-C8:0CoA) <=> 3-Oxodecanoyl-CoA + CoA  (cytosol)
   Genes: WP_026996763.1 or WP_044173116.1

12. 3-hydroxyacyl-CoA dehydrogenase (3-oxodecanoyl-CoA), EC 1.1.1.35
   3-Oxodecanoyl-CoA + H+ + NADH <=> (S)-3-Hydroxydecanoyl-CoA + NAD+  (cytosol)
   Genes: WP_044173114.1

13. 3-hydroxyacyl-CoA dehydratase (3-hydroxydecanoyl-CoA), EC 4.2.1.74
   (S)-3-Hydroxydecanoyl-CoA <=> Trans-Dec-2-enoyl-CoA + H2O  (cytosol)
   Genes: WP_026998081.1

14. Acyl-CoA dehydrogenase (decanoyl-CoA), EC 1.3.99.3
   Decanoyl-CoA (n-C10:0CoA) + FAD <=> Trans-Dec-2-enoyl-CoA + FADH2  (cytosol)
   Genes: WP_026994309.1 or WP_044172417.1

15. Acetyl-CoA C-acyltransferase (dodecanoyl-CoA) (r), EC 2.3.1.9
   Acetyl-CoA + Dodecanoyl-CoA (n-C12:0CoA) <=> 3-Oxotetradecanoyl-CoA + CoA  (cytosol)
   Genes: WP_026996763.1 or WP_044173116.1

16. 3-hydroxyacyl-CoA dehydrogenase (3-oxotetradecanoyl-CoA), EC 1.1.1.35
   3-Oxotetradecanoyl-CoA + H+ + NADH <=> (S)-3-Hydroxytetradecanoyl-CoA + NAD+  (cytosol)
   Genes: WP_044173114.1

17. 3-hydroxyacyl-CoA dehydratase (3-hydroxytetradecanoyl-CoA), EC 4.2.1.74
   (S)-3-Hydroxytetradecanoyl-CoA <=> H2O + Trans-Tetradec-2-enoyl-CoA  (cytosol)
   Genes: WP_026998081.1

18. Acyl-CoA dehydrogenase (tetradecanoyl-CoA), EC 1.3.99.3
   FAD + Tetradecanoyl-CoA (n-C14:0CoA) <=> FADH2 + Trans-Tetradec-2-enoyl-CoA  (cytosol)
   Genes: WP_026994309.1 or WP_044172417.1

19. 3-cis-2-trans-enoyl-CoA isomerase, EC 5.3.3.8
   Tetradecenoyl-CoA (n-C14:1CoA) <=> Trans-Tetradec-2-enoyl-CoA  (cytosol)
   Genes: WP_026998081.1

20. Acetyl-CoA C-acyltransferase (tetradecanoyl-CoA) (r), EC 2.3.1.9
   Acetyl-CoA + Tetradecanoyl-CoA (n-C14:0CoA) <=> 3-Oxohexadecanoyl-CoA + CoA  (cytosol)
   Genes: WP_026996763.1 or WP_044173116.1

21. 3-hydroxyacyl-CoA dehydrogenase (3-oxohexadecanoyl-CoA), EC 1.1.1.35
   3-Oxohexadecanoyl-CoA + H+ + NADH <=> (S)-3-Hydroxyhexadecanoyl-CoA + NAD+  (cytosol)
   Genes: WP_044173114.1

22. 3-hydroxyacyl-CoA dehydratase (3-hydroxyhexadecanoyl-CoA), EC 4.2.1.74
   (S)-3-Hydroxyhexadecanoyl-CoA <=> H2O + Trans-Hexadec-2-enoyl-CoA  (cytosol)
   Genes: WP_026998081.1

23. Acyl-CoA dehydrogenase (hexadecanoyl-CoA), EC 1.3.99.3
   FAD + Palmitoyl-CoA (n-C16:0CoA) <=> FADH2 + Trans-Hexadec-2-enoyl-CoA  (cytosol)
   Genes: WP_026994309.1 or WP_044172417.1

24. 3-cis-2-trans-enoyl-CoA isomerase, EC 5.3.3.8
   Hexadecenoyl-CoA (n-C16:1CoA) <=> Trans-Hexadec-2-enoyl-CoA  (cytosol)
   Genes: WP_026998081.1

25. Acetyl-CoA acyltransferase (hexadecanoyl-CoA), (r)
   3-Oxooctadecanoyl-CoA + CoA <=> Acetyl-CoA + Palmitoyl-CoA (n-C16:0CoA)  (cytosol)
   Genes: WP_026996763.1

26. Acetyl-CoA carboxylase, EC 6.4.1.2
   Acetyl-CoA + ATP + Bicarbonate => ADP + H+ + Malonyl-CoA + Phosphate  (cytosol)
   Genes: WP_026994113.1 and WP_026996248.1 and WP_044173183.1 and WP_044173185.1

27. Malonyl-CoA-ACP transacylase, EC 2.3.1.86
   Acyl carrier protein + Malonyl-CoA <=> CoA + Malonyl-[acyl-carrier protein]  (cytosol)
   Genes: WP_044173860.1

28. Fatty acid biosynthesis (n-C14:1)
   Acetoacetyl-ACP + 16 H+ + 5 Malonyl-[acyl-carrier protein] + 11 NADPH => 5 Acyl carrier protein + 5 CO2 + 6 H2O + 11 NADP+ + Cis-tetradec-7-enoyl-[acyl-carrier protein] (n-C14:1)  (cytosol)

29. Acetyl-CoA ACP transacylase, EC 2.3.1.86
   Acyl carrier protein + Acetyl-CoA <=> Acetyl-ACP + CoA  (cytosol)
   Genes: WP_026997969.1 or WP_026998007.1 or WP_026998022.1 or WP_044173179.1 or (WP_026998008.1 and WP_026998022.1)

30. Beta-ketoacyl-ACP synthase, EC 2.3.1.86
   Acetyl-ACP + H+ + Malonyl-[acyl-carrier protein] => Acyl carrier protein + Acetoacetyl-ACP + CO2  (cytosol)
   Genes: WP_026997969.1 or WP_026998007.1 or WP_044173179.1 or (WP_026998007.1 and WP_044173179.1)

31. Beta-ketoacyl-ACP synthase (2), EC 2.3.1.180
   Acetyl-CoA + H+ + Malonyl-[acyl-carrier protein] => Acetoacetyl-ACP + CO2 + CoA  (cytosol)
   Genes: WP_026997969.1 or WP_026998007.1 or WP_026998022.1 or WP_044173179.1 or (WP_026998007.1 and WP_044173179.1)

32. 3-hydroxy-myristoyl-ACP synthesis
   Dodecanoyl-ACP (n-C12:0ACP) + 2 H+ + Malonyl-[acyl-carrier protein] + NADPH => (R)-3-Hydroxytetradecanoyl-[acyl-carrier protein] + Acyl carrier protein + CO2 + NADP+  (cytosol)
   Genes: (WP_026993968.1 and WP_026998007.1) or (WP_026994042.1 and WP_026998007.1 and WP_044173179.1) or (WP_026994959.1 and WP_026998007.1 and WP_044173179.1) or (WP_026998007.1 and WP_026998076.1 and WP_044173179.1)

33. Malonyl-ACP decarboxylase, EC 4.1.1.87
   H+ + Malonyl-[acyl-carrier protein] => Acetyl-ACP + CO2  (cytosol)
   Genes: WP_026997969.1 or WP_026998007.1 or WP_044173179.1

34. Acyl-CoA dehydrogenase (butanoyl-CoA), EC 1.3.99.3
   Butanoyl-CoA + FAD <=> Crotonoyl-CoA + FADH2  (cytosol)
   Genes: WP_026994309.1 or WP_044172417.1 or WP_044172560.1

35. 3-hydroxyacyl-CoA dehydratase (3-hydroxybutanoyl-CoA), EC 4.2.1.55
   (S)-3-Hydroxybutanoyl-CoA <=> Crotonoyl-CoA + H2O  (cytosol)
   Genes: WP_026998081.1

36. Acyl-CoA dehydrogenase (dodecanoyl-CoA), EC 1.3.99.3
   Dodecanoyl-CoA (n-C12:0CoA) + FAD => Trans-Dodec-2-enoyl-CoA + FADH2  (cytosol)
   Genes: WP_026994309.1 or WP_044172417.1

37. 3-hydroxyacyl-CoA dehydratase (3-hydroxydodecanoyl-CoA), EC 4.2.1.74
   (S)-3-Hydroxydodecanoyl-CoA <=> Trans-Dodec-2-enoyl-CoA + H2O  (cytosol)
   Genes: WP_026998081.1

38. Acyl-CoA dehydrogenase (octadecanoyl-CoA)
   FAD + Stearoyl-CoA (n-C18:0CoA) <=> FADH2 + Trans-Octadec-2-enoyl-CoA  (cytosol)
   Genes: WP_026994309.1 or WP_044172417.1

39. 3-cis-2-trans-enoyl-CoA isomerase, EC 5.3.3.8
   Octadecenoyl-CoA (n-C18:1CoA) <=> Trans-Octadec-2-enoyl-CoA  (cytosol)
   Genes: WP_026998081.1

40. 3-hydroxyacyl-CoA dehydratase (3-hydroxyoctadecanoyl-CoA), EC 4.2.1.134
   (S)-3-Hydroxyoctadecanoyl-CoA <=> H2O + Trans-Octadec-2-enoyl-CoA  (cytosol)
   Genes: WP_026998081.1

41. 3-hydroxyacyl-CoA dehydrogenase (acetoacetyl-CoA), EC 1.1.1.35
   (S)-3-Hydroxybutanoyl-CoA + NAD+ => Acetoacetyl-CoA + H+ + NADH  (cytosol)

42. 3-hydroxyacyl-CoA dehydrogenase (3-oxododecanoyl-CoA), EC 1.1.1.35
   3-Oxododecanoyl-CoA + H+ + NADH <=> (S)-3-Hydroxydodecanoyl-CoA + NAD+  (cytosol)
   Genes: WP_044173114.1

43. 3-hydroxyacyl-CoA dehydrogenase (3-oxooctadecanoyl-CoA), EC 1.1.1.35
   (S)-3-Hydroxyoctadecanoyl-CoA + NAD+ => 3-Oxooctadecanoyl-CoA + H+ + NADH  (cytosol)

Genes: WP_026994755.1, WP_026996763.1, WP_044173116.1, WP_026994113.1, WP_026996248.1, WP_044173183.1, WP_044173185.1, WP_026994309.1, WP_044172417.1, WP_044172560.1, WP_026997969.1, WP_026998007.1, WP_026998022.1, WP_044173179.1, WP_026998008.1, WP_026998081.1, WP_044173114.1, WP_026993968.1, WP_026994042.1, WP_026994959.1, WP_026998076.1, WP_044173860.1